Organism: Methylosinus sporium. Proteins placed by automatic annotation (unreviewed entries).

Sub-pathway: UDP from UMP (UMPK route)
Step 1 of 1: UMP kinase (EC 2.7.4.22). Genes: pyrH (C5689_14475, A0A2U1SNK2)
  UMP + ATP = UDP + ADP [RHEA:24400]

Sub-pathway: CTP from UDP
Step 2 of 2: CTP synthase (glutamine hydrolyzing) (EC 6.3.4.2). Genes: pyrG (C5689_00470, A0A2U1SVK2)
  UTP + L-glutamine + ATP + H2O = CTP + L-glutamate + ADP + phosphate + 2 H(+) [RHEA:26426]
  UTP + NH4(+) + ATP = CTP + ADP + phosphate + 2 H(+) [RHEA:16597]
  L-glutamine + H2O = L-glutamate + NH4(+) [RHEA:15889]

Pathway: CTP biosynthesis via de novo pathway (pyrimidine metabolism) in Methylosinus sporium.
